AGORA2 Streptococcus bovis ATCC 700338: Aminosugar metabolism
Organism: Streptococcus bovis ATCC 700338
12 reactions and 15 genes.

reaction | equation | compartment | EC | gene rule | PMID
Hexosaminidase | N,N-diacetylchitobiose + H2O ⇌ 2 N-acetyl-D-glucosamine | cytosol | 3.2.1.52 | HMPREF9319_RS04655 or HMPREF9319_RS04650 | -
N-Acetyl-D-Mannosamine Kinase | N-acetyl-D-mannosamine + ATP → N-acetyl-D-mannosamine 6-phosphate(2-) + ADP + H+ | cytosol | 2.7.1.60 | HMPREF9319_RS07230 or HMPREF9319_RS00745 | -
N-acetylmannosamine 6-phosphate epimerase | N-acetyl-D-mannosamine 6-phosphate(2-) ⇌ N-acetyl-D-glucosamine 6-phosphate(2-) | cytosol | 5.1.3.9 | HMPREF9319_RS03525 | -
N-Acetylglucosamine-6-Phosphate Deacetylase | N-acetyl-D-glucosamine 6-phosphate(2-) + H2O → Acetate + D-Glucosamine 6-phosphate | cytosol | 3.5.1.25 | HMPREF9319_RS01625 | -
Glucosamine-6-Phosphate Deaminase | D-Glucosamine 6-phosphate + H2O → D-Fructose 6-phosphate + Ammonium | cytosol | 3.5.99.6 | HMPREF9319_RS02575 | -
Glutamine-Fructose-6-Phosphate Transaminase | D-Fructose 6-phosphate + L-glutamine → D-Glucosamine 6-phosphate + L-glutamate | cytosol | 2.6.1.16 | 864569.5.391.peg | -
CMP Sialic Acid Synthase | N-acetylneuraminate + CTP → CMP-N-acetyl-beta-neuraminate(2-) + Diphosphate | cytosol | 2.7.7.43 | HMPREF9319_RS05145 | -
UDP-N-Acetylglucosamine Diphosphorylase | N-Acetyl-D-glucosamine 1-phosphate + H+ + UTP → Diphosphate + UDP-N-acetyl-alpha-D-glucosamine(2-) | cytosol | 2.7.7.23 | 864569.5.1140_5_4.peg | -
UDP-N-acetylglucosamine 2-epimerase | UDP-N-acetyl-alpha-D-glucosamine(2-) ⇌ UDP-N-acetyl-D-mannosamine | cytosol | 5.1.3.14 | - | -
beta-1,4-N-acetylmannosaminyltransferase | UDP-N-acetyl-D-mannosamine + Undecaprenyl diphospho N-acetyl-glucosamine ⇌ N-Acetyl-beta-D-mannosaminyl-1,4-N-acetyl-D- glucosaminyldiphosphoundecaprenol + H+ + UDP | cytosol | 2.4.1.187 | - | -
UDP-N-Acetylglucosamine 4-Epimerase | UDP-N-acetyl-alpha-D-glucosamine(2-) ⇌ UDP-N-acetyl-D-galactosamine(2-) | cytosol | 5.1.3.7 | HMPREF9319_RS02810 or HMPREF9319_RS00895 or HMPREF9319_RS02785 | -
UDP-N-acetylglucosamine 1-carboxyvinyltransferase (EC 2.5.1.7) | Phosphoenolpyruvate + UDP-N-acetyl-alpha-D-glucosamine(2-) ⇌ phosphate + UDP-N-acetyl-3-O-(1-carboxyvinyl)-D-glucosamine | cytosol | 2.5.1.7 | HMPREF9319_RS03055 or HMPREF9319_RS03150 | -